Nitrogen metabolism - Pulveribacter suum
KEGG pathway melm00910
Organism: Pulveribacter suum (Prokaryotes > Bacteria > Betaproteobacteria > Pulveribacter)
Genes are placed on KEGG's reference pathway by orthology. The organism may not use every step.
Class: Metabolism > Energy metabolism

The biological process of the nitrogen cycle is a complex interplay among different microorganisms catalyzing different reactions, where nitrogen is found in various oxidation states ranging from +5 in nitrate to -3 in ammonia. The core nitrogen cycle involves four reduction pathways and two oxidation pathways. Nitrogen fixation is the process of reducing atmospheric molecular nitrogen to ammonia, a biologically useful reduced form incorporated into amino acids and other vital compounds. The ability of fixing atmospheric nitrogen by the nitrogenase enzyme complex is present in restricted prokaryotes (diazotrophs). The other reduction pathways are assimilatory nitrate reduction and dissimilatory nitrate reduction both for conversion to ammonia, and denitrification. Denitrification is a respiration in which nitrate or nitrite is reduced as a terminal electron acceptor under low oxygen or anoxic conditions, producing gaseous nitrogen compounds (N2, NO and N2O) to the atmosphere. The two oxidation pathways are nitrification and anaerobic ammonium oxidation (anammox). Nitrification is the oxidation of ammonia (NH3) with oxygen into nitrite followed by the oxidation of nitrite into nitrate. The first step is performed by ammonia-oxidizing microorganisms (e.g., Nitrosomonas and Nitrosococcus) and the second step by nitrite-oxidizing microorganisms (e.g., Nitrobacter). Anammox is a biochemical process of oxidizing ammonium (NH4+) into dinitrogen gas (N2) using nitrite as an electron acceptor. It occurs in the anammoxosome, a membrane bound compartment inside the cytoplasm, of anammox bacteria (e.g., Planctomycetes).

Denitrification, nitrate => nitrogen (module M00529, complete in this genome)
1) Nitrate <=> Nitrite. Nitrite + Acceptor + H2O <=> Nitrate + Reduced acceptor (R00798, EC 1.7.99.-). Catalysed by nitrate reductase / nitrite oxidoreductase, alpha subunit: C7H73_00305; nitrate reductase / nitrite oxidoreductase, beta subunit: narH (C7H73_00300); nitrate reductase gamma subunit: narI (C7H73_00290).
2) Nitrite => Nitric oxide. Nitric oxide + H2O + Ferricytochrome c <=> Nitrite + Ferrocytochrome c + H+ (R00783, EC 1.7.2.1). Catalysed by nitrite reductase (NO-forming): nirK (C7H73_04615); nitrite reductase (NO-forming) / hydroxylamine reductase: C7H73_08620. Alternatively: Nitric oxide + H2O + Oxidized azurin <=> Nitrite + Reduced azurin + H+ (R00785, EC 1.7.2.1). Catalysed by nitrite reductase (NO-forming): nirK; nitrite reductase (NO-forming) / hydroxylamine reductase: C7H73_08620.
3) Nitric oxide => Nitrous oxide. 2 Nitric oxide + 2 Ferrocytochrome c + 2 H+ <=> Nitrous oxide + 2 Ferricytochrome c + H2O (R00294, EC 1.7.2.5). Catalysed by nitric oxide reductase subunit C: C7H73_05190; nitric oxide reductase subunit B: C7H73_02200, C7H73_05195.
4) Nitrous oxide => Nitrogen. Nitrogen + 2 Ferricytochrome c + H2O <=> Nitrous oxide + 2 Ferrocytochrome c + 2 H+ (R02804, EC 1.7.2.4). Catalysed by nitrous-oxide reductase: C7H73_12180.

Further reactions
- Nitrate => Nitrite. Nitrate + Hydroquinone <=> Nitrite + Quinone + H2O (R09497, EC 1.7.5.1). Catalysed by nitrate reductase / nitrite oxidoreductase, alpha subunit: C7H73_00305; nitrate reductase / nitrite oxidoreductase, beta subunit: narH; nitrate reductase gamma subunit: narI.
- Ammonia => L-Glutamine. ATP + L-Glutamate + Ammonia <=> ADP + Orthophosphate + L-Glutamine (R00253, EC 6.3.1.2). Catalysed by glutamine synthetase: glnA (C7H73_06710).
- L-Glutamate <=> Ammonia. L-Glutamate + NAD+ + H2O <=> 2-Oxoglutarate + Ammonia + NADH + H+ (R00243, EC 1.4.1.3). Catalysed by glutamate dehydrogenase (NAD(P)+): C7H73_02240.
- L-Glutamate <=> Ammonia. L-Glutamate + NADP+ + H2O <=> 2-Oxoglutarate + Ammonia + NADPH + H+ (R00248, EC 1.4.1.13, 1.4.1.3, 1.4.1.4). Catalysed by glutamate dehydrogenase (NAD(P)+): C7H73_02240; glutamate dehydrogenase (NADP+): C7H73_13285; glutamate synthase (NADPH) large chain: C7H73_14190; glutamate synthase (NADPH) small chain: gltD (C7H73_14185).
- L-Glutamine => L-Glutamate. 2 L-Glutamate + NADP+ <=> L-Glutamine + 2-Oxoglutarate + NADPH + H+ (R00114, EC 1.4.1.13). Catalysed by glutamate synthase (NADPH) large chain: C7H73_14190; glutamate synthase (NADPH) small chain: gltD.
- CO2 => HCO3-. HCO3- + H+ <=> CO2 + H2O (R10092, EC 4.2.1.1). Catalysed by carbonic anhydrase: C7H73_03860, C7H73_00280.
- Hydroxylamine => Ammonia. Ammonia + NAD+ + H2O <=> Hydroxylamine + NADH + H+ (R00143, EC 1.7.99.1). Catalysed by nitrite reductase (NO-forming) / hydroxylamine reductase: C7H73_08620.
- 2-Nitropropane => Nitrite. Ethylnitronate + Oxygen + Reduced FMN <=> Acetaldehyde + Nitrite + FMN + H2O (R00025, EC 1.13.12.16). Catalysed by nitronate monooxygenase: C7H73_07080, C7H73_02405, C7H73_15330.
- Nitrile => Ammonia. Nitrile + 2 H2O <=> Carboxylate + Ammonia (R00540, EC 3.5.5.1). Catalysed by nitrilase: C7H73_01480.

Other genes on the map
- C7H73_00310: nitrate/nitrite transporter [K02575]
- C7H73_00315: MFS transporter [K02575]

Modules complete in this genome
- Denitrification, nitrate => nitrogen (M00529)
